Peptidoglycan biosynthesis in Haloquadratum walsbyi C23
Subsystem of KBase model GCF_000237865.1, a genome-scale metabolic model of Haloquadratum walsbyi C23. It holds 5 reactions and 1 gene.
The model file names no subsystems; reactions are grouped by the subsystem or pathway that their identifiers have in BiGG, VMH, KEGG or MetaCyc, so a group may be only a fragment of its pathway.

1. Undecaprenyl-diphospho-N-acetylmuramoyl-(N-acetylglucosamine)-L-alanyl-gamma-D-glutamyl-L-lysyl-D-alanyl-D-alanine:ammonia ligase (ADP-forming) (rxn03407_c0), EC 6.3.5.-
   ATP + NH3 + Undecaprenyl-diphospho-N-acetylmuramoyl-(N-acetylglucosamine)-L-alanyl-gamma-D-glutamyl-L-lysyl-D-alanyl-D-alanine => ADP + Phosphate + H+ + Undecaprenyl-diphospho-N-acetylmuramoyl-(N-acetylglucosamine)-L-alanyl-D-isoglutaminyl-L-lysyl-D-alanyl-D-alanine  (cytosol)
   Genes: glnA

2. Undecaprenyl-diphosphate phosphohydrolase (rxn03901_c0), EC 3.6.1.27
   H2O + Bactoprenyl diphosphate => Phosphate + 2 H+ + Undecaprenylphosphate  (cytosol)

3. UDP-N-acetylmuramoyl-L-alanyl-gamma-D-glutamyl-meso-2,6-diaminopimeloyl-D-alanyl-D-alanine:undecaprenyl-phosphate phospho-N-acetylmuramoyl-pentapeptide-transferase (rxn03904_c0), EC 2.7.8.13
   Undecaprenylphosphate + UDP-N-acetylmuramoyl-L-alanyl-D-glutamyl-6-carboxy-L-lysyl-D-alanyl- D-alanine => UMP + Undecaprenyl-diphospho-N-acetylmuramoyl-L-alanyl-D-glutamyl-meso-2-6-diaminopimeloyl-D-alanyl-D-alanine  (cytosol)

4. UDP-N-acetyl-D-glucosamine:undecaprenyl-diphospho-N-acetylmuramoyl-L-alanyl-gamma-D-glutamyl-meso-2,6-diaminopimeloyl-D-alanyl-D-alanine 4-beta-N-acetylglucosaminlytransferase (rxn03408_c0), EC 2.4.1.227
   UDP-N-acetylglucosamine + Undecaprenyl-diphospho-N-acetylmuramoyl-L-alanyl-D-glutamyl-meso-2-6-diaminopimeloyl-D-alanyl-D-alanine => UDP + Undecaprenyl-diphospho-N-acetylmuramoyl--N-acetylglucosamine-L-ala-D-glu-meso-2-6-diaminopimeloyl-D-ala-D-ala  (cytosol)

5. Undecaprenyl-diphospho-N-acetylmuramoyl-(N-acetylglucosamine)- (rxn03409_c0), EC 6.3.1.2
   ATP + NH3 + Undecaprenyl-diphospho-N-acetylmuramoyl--N-acetylglucosamine-L-ala-D-glu-meso-2-6-diaminopimeloyl-D-ala-D-ala => ADP + Phosphate + H+ + Undecaprenyl-diphospho-N-acetylmuramoyl-(N-acetylglucosamine)-L-alanyl-D-glutaminyl-meso-2,6-diaminopimeloyl-D-alanyl-D-alanine  (cytosol)
   Genes: glnA